MapMan bin: Photosynthesis > photophosphorylation > photosystem II > photosynthetic acclimation > thylakoid grana stacking > regulatory factor (CURT)
Species: Cardamine hirsuta
Database: MapMan bin assignment (PLAZA 5.0)
Identifier: 1.1.1.5.4.2
Parent bin: Photosynthesis > photophosphorylation > photosystem II > photosynthetic acclimation > thylakoid grana stacking

Genes assigned to this bin (4):
CARHR042350 CARHR142160 CARHR246500 CARHR249130
